A KEGG organism pathway
Organism: Amborella trichopoda (Eukaryotes > Plants > Basal angiosperms > Amborella family)
Projected from a reference pathway through KEGG orthologs, so not all of it need apply to this organism.

## Reactions
  L-Selenocysteine => L-Alanine + Hydrogen selenide. L-Selenocysteine + Reduced acceptor <=> Hydrogen selenide + L-Alanine + Acceptor (R03599, EC 4.4.1.16). Catalysed by cysteine desulfurase / selenocysteine lyase: CPNIFS (18432385).
  Selenate => Adenylyl selenate. ATP + Selenate <=> Diphosphate + Adenylyl selenate (R04929, EC 2.7.7.4). Catalysed by 3'-phosphoadenosine 5'-phosphosulfate synthase: 18425886, APS1 (18429572), 18432236.
  L-Selenocystathionine => Selenohomocysteine. L-Selenocystathionine + H2O <=> Selenohomocysteine + Ammonia + Pyruvate (R04941, EC 4.4.1.13). Catalysed by cysteine-S-conjugate beta-lyase: CBL (18449024).
  Selenohomocysteine => L-Selenomethionine. Selenohomocysteine + 5-Methyltetrahydropteroyltri-L-glutamate <=> L-Selenomethionine + Tetrahydropteroyltri-L-glutamate (R09365, EC 2.1.1.14). Catalysed by 5-methyltetrahydropteroyltriglutamate--homocysteine methyltransferase: ATMS1 (18421537), 18431955.
  L-Selenomethionine => Methaneselenol. L-Selenomethionine + H2O <=> Methaneselenol + Ammonia + 2-Oxobutanoate (R04770, EC 4.4.1.11). Catalysed by methionine-gamma-lyase: MGL (18438907).
  L-Selenomethionine <=> Se-Methylselenomethionine. S-Adenosyl-L-methionine + L-Selenomethionine <=> S-Adenosyl-L-homocysteine + Se-Methylselenomethionine (R04772, EC 2.1.1.12). Catalysed by methionine S-methyltransferase: MMT (18427820).
  L-Selenomethionine => Selenomethionyl-tRNA(Met). ATP + L-Selenomethionine + tRNA(Met) <=> AMP + Diphosphate + Selenomethionyl-tRNA(Met) (R04773, EC 6.1.1.10). Catalysed by methionyl-tRNA synthetase: 18432220, 18432224, OVA1 (18434728).
  Selenite => Hydrogen selenide. Hydrogen selenide + 3 NADP+ + 3 H2O <=> Selenite + 3 NADPH + 5 H+ (R03596, EC 1.8.1.9). Catalysed by thioredoxin reductase (NADPH): 105420910, NTRC (18428325), 18439728.
  Methylselenic acid => Methaneselenol. 2 NADPH + 2 H+ + Methylselenic acid <=> 2 NADP+ + 2 H2O + Methaneselenol (R09372, EC 1.8.1.9). Catalysed by thioredoxin reductase (NADPH): 105420910, NTRC, 18439728.

The pathway described above: Selenocompound metabolism - Amborella trichopoda
KEGG pathway atr00450
Class: Metabolism > Metabolism of other amino acids
